A KEGG organism pathway
Organism: Candidatus Endolissoclinum faulkneri L2 (Prokaryotes > Bacteria > Alphaproteobacteria > Endolissoclinum)
Projected from a reference pathway through KEGG orthologs, so not all of it need apply to this organism.

[Reaction sequence 1]
(1) Pyruvate + Thiamin diphosphate => 2-(alpha-Hydroxyethyl)thiamine diphosphate. Pyruvate + Thiamin diphosphate <=> 2-(alpha-Hydroxyethyl)thiamine diphosphate + CO2 (R00014, EC 1.2.4.1). Catalysed by pyruvate dehydrogenase E1 component subunit alpha: pdhA (A1OE_719); pyruvate dehydrogenase E1 component subunit beta: A1OE_720.
(2) 2-(alpha-Hydroxyethyl)thiamine diphosphate + Enzyme N6-(lipoyl)lysine <=> [Dihydrolipoyllysine-residue acetyltransferase] S-acetyldihydrolipoyllysine + Thiamin diphosphate (R03270, EC 1.2.4.1). Catalysed by pyruvate dehydrogenase E1 component subunit alpha: pdhA; pyruvate dehydrogenase E1 component subunit beta: A1OE_720.
(3) [Dihydrolipoyllysine-residue acetyltransferase] S-acetyldihydrolipoyllysine <=> Acetyl-CoA + Enzyme N6-(dihydrolipoyl)lysine. Acetyl-CoA + Enzyme N6-(dihydrolipoyl)lysine <=> CoA + [Dihydrolipoyllysine-residue acetyltransferase] S-acetyldihydrolipoyllysine (R02569, EC 2.3.1.12). Catalysed by pyruvate dehydrogenase E2 component (dihydrolipoyllysine-residue acetyltransferase): A1OE_721.
  Alternative to steps 1-3: Pyruvate => Acetyl-CoA. Pyruvate + CoA + NAD+ <=> Acetyl-CoA + CO2 + NADH + H+ (R00209, EC 1.2.1.104). Catalysed by pyruvate dehydrogenase E1 component subunit alpha: pdhA; pyruvate dehydrogenase E1 component subunit beta: A1OE_720; dihydrolipoyl dehydrogenase: lpdA (A1OE_1469), lpdA (A1OE_722); pyruvate dehydrogenase E2 component (dihydrolipoyllysine-residue acetyltransferase): A1OE_721.
(4) Enzyme N6-(dihydrolipoyl)lysine <=> Enzyme N6-(lipoyl)lysine. Enzyme N6-(dihydrolipoyl)lysine + NAD+ <=> Enzyme N6-(lipoyl)lysine + NADH + H+ (R07618, EC 1.8.1.4). Catalysed by dihydrolipoyl dehydrogenase: lpdA.

[Reaction sequence 2 (genes listed for only part of it)]
(1) Oxaloacetate => Phosphoenolpyruvate. Reaction R00431 or R00726 or R00341. No gene is listed for this step.
(2) Phosphoenolpyruvate <=> 2-Phospho-D-glycerate. 2-Phospho-D-glycerate <=> Phosphoenolpyruvate + H2O (R00658, EC 4.2.1.11). Catalysed by enolase 1/2/3: eno (A1OE_634).
(3) 2-Phospho-D-glycerate <=> 3-Phospho-D-glycerate (R01518, EC 5.4.2.12). Catalysed by 2,3-bisphosphoglycerate-independent phosphoglycerate mutase: gpmI (A1OE_708).
(4) 3-Phospho-D-glycerate <=> 3-Phospho-D-glyceroyl phosphate. ATP + 3-Phospho-D-glycerate <=> ADP + 3-Phospho-D-glyceroyl phosphate (R01512, EC 2.7.2.3). Catalysed by phosphoglycerate kinase: A1OE_1542.
(5) 3-Phospho-D-glyceroyl phosphate <=> D-Glyceraldehyde 3-phosphate. D-Glyceraldehyde 3-phosphate + Orthophosphate + NAD+ <=> 3-Phospho-D-glyceroyl phosphate + NADH + H+ (R01061, EC 1.2.1.12). Catalysed by glyceraldehyde 3-phosphate dehydrogenase (phosphorylating): gap (A1OE_1453).
(6) D-Glyceraldehyde 3-phosphate <=> Glycerone phosphate (R01015, EC 5.3.1.1). Catalysed by triosephosphate isomerase (TIM): tpiA (A1OE_627).
(7) Glycerone phosphate + D-Glyceraldehyde 3-phosphate <=> D-Fructose 1,6-bisphosphate. D-Fructose 1,6-bisphosphate <=> Glycerone phosphate + D-Glyceraldehyde 3-phosphate (R01068, EC 4.1.2.13). Catalysed by fructose-bisphosphate aldolase, class I: A1OE_1452.
(8) D-Fructose 1,6-bisphosphate => D-Fructose 6-phosphate. D-Fructose 1,6-bisphosphate + H2O <=> D-Fructose 6-phosphate + Orthophosphate (R00762, EC 3.1.3.11). Catalysed by fructose-1,6-bisphosphatase II / sedoheptulose-1,7-bisphosphatase: glpX (A1OE_1264).

[Further reactions]
  alpha-D-Glucose 6-phosphate <=> D-Fructose 6-phosphate (R13199, EC 5.3.1.9). Catalysed by glucose-6-phosphate isomerase: A1OE_107.
  alpha-D-Glucose 6-phosphate <=> beta-D-Glucose 6-phosphate (R02739, EC 5.3.1.9). Catalysed by glucose-6-phosphate isomerase: A1OE_107.
  alpha-D-Glucose 6-phosphate <=> beta-D-Fructose 6-phosphate (R02740, EC 5.3.1.9). Catalysed by glucose-6-phosphate isomerase: A1OE_107.
  Pyruvate <=> Phosphoenolpyruvate. ATP + Pyruvate + Orthophosphate <=> AMP + Phosphoenolpyruvate + Diphosphate (R00206, EC 2.7.9.1). Catalysed by pyruvate, orthophosphate dikinase: ppdK (A1OE_154).
  Acetaldehyde <=> Acetate. Acetaldehyde + NAD+ + H2O <=> Acetate + NADH + H+ (R00710, EC 1.2.1.3). Catalysed by aldehyde dehydrogenase (NAD+): aldA (A1OE_1173).

This pathway is Glycolysis / Gluconeogenesis - Candidatus Endolissoclinum faulkneri L2.
KEGG pathway thal00010
Class: Metabolism > Carbohydrate metabolism

[Modules complete in this genome]
  Pyruvate oxidation, pyruvate => acetyl-CoA (M00307)
